A KEGG organism pathway
Organism: Simiaoa sunii (Prokaryotes > Bacteria > Clostridia > Simiaoa)
Derived from the reference map by orthology, which does not show that the pathway is active here.

[Interactions and regulation (reference wiring, genes placed by orthology)]
* ptsP activates H9Q77_01360 [ptsH] group (H9Q77_01360 [ptsH], H9Q77_01500 [ptsH], H9Q77_03845 [ptsH], H9Q77_06720 [ptsH], H9Q77_12135 [ptsH], H9Q77_14530 [ptsH]) by phosphorylation.
* H9Q77_01360 [ptsH] group activates H9Q77_14505 [nagE] and the complex of H9Q77_12145 [celB] + H9Q77_12150 [celA] + H9Q77_12155 [celC] by phosphorylation.
* H9Q77_14505 [nagE] is linked to N-Acetyl-D-glucosamine 6-phosphate (relation type not given).
* The complex of H9Q77_12145 [celB] + H9Q77_12150 [celA] + H9Q77_12155 [celC] is linked to N,N'-Diacetylchitobiose 6'-phosphate/6-Phospho-beta-D-glucosyl-(1,4)-D-glucose (relation type not given).
* H9Q77_01360 [ptsH] group activates H9Q77_06715 [fruA] by phosphorylation.
* pfkB is linked to beta-D-Fructose 1,6-bisphosphate (relation type not given).
* N-Acetyl-D-glucosamine is linked to H9Q77_14505 [nagE] (relation type not given).
* Cellobiose/Chitobiose is linked to the complex of H9Q77_12145 [celB] + H9Q77_12150 [celA] + H9Q77_12155 [celC] (relation type not given).

[Genes]
* ptsP (H9Q77_06725): phosphoenolpyruvate--protein phosphotransferase [K08483; EC 2.7.3.9]
* ptsP (H9Q77_12130): phosphoenolpyruvate--protein phosphotransferase [K08483; EC 2.7.3.9]
* ptsP (H9Q77_14525): phosphoenolpyruvate--protein phosphotransferase [K08483; EC 2.7.3.9]
* H9Q77_01360: HPr family phosphocarrier protein [K02784]
* H9Q77_01500: HPr family phosphocarrier protein [K02784]
* H9Q77_03845: HPr family phosphocarrier protein [K02784]
* H9Q77_06720: HPr family phosphocarrier protein [K02784]
* H9Q77_12135: HPr family phosphocarrier protein [K02784]
* H9Q77_14530: HPr family phosphocarrier protein [K02784]
* H9Q77_14505: PTS transporter subunit EIIC [K02804; EC 2.7.1.193]
* H9Q77_12155: PTS lactose/cellobiose transporter subunit IIA [K02759; EC 2.7.1.196, 2.7.1.205]
* H9Q77_12150: PTS sugar transporter subunit IIB [K02760; EC 2.7.1.196, 2.7.1.205]
* H9Q77_12145: PTS sugar transporter subunit IIC [K02761]
* H9Q77_06715: PTS sugar transporter subunit IIA [K02770; EC 2.7.1.202]
* pfkB (H9Q77_06710): 1-phosphofructokinase [K00882; EC 2.7.1.56]

The pathway described above: Phosphotransferase system (PTS) - Simiaoa sunii
KEGG pathway ssun02060
Class: Environmental Information Processing > Membrane transport
